Organism: Cardamine hirsuta
Source: MapMan bin assignment (PLAZA 5.0)

Biosynthesis (21):
CARHR000630, CARHR013660, CARHR018010, CARHR020930, CARHR020950, CARHR020960, CARHR020970, CARHR020980, CARHR023990, CARHR060130, CARHR063640, CARHR065460, CARHR103770, CARHR129930, CARHR140020, CARHR146670, CARHR146680, CARHR181560, CARHR223330, CARHR248670, CARHR291400

Perception and signal transduction (2):
CARHR068270, CARHR134860

Conjugation and degradation (6):
CARHR020160 CARHR075050 CARHR120320 CARHR141640 CARHR157310 CARHR277300

MapMan bin: Phytohormone action > jasmonic acid
Identifier: 11.7
Parent bin: Phytohormone action
Child terms with annotated genes: Phytohormone action > jasmonic acid > biosynthesis (21); Phytohormone action > jasmonic acid > perception and signal transduction (2); Phytohormone action > jasmonic acid > conjugation and degradation (6)
